MapMan bin: Solute transport > carrier-mediated transport > MFS superfamily > DHA-1 family > phosphate transporter (PHT5)
Species: Schrenkiella parvula
Database: MapMan bin assignment (PLAZA 5.0)
Identifier: 24.2.2.2.3
Parent bin: Solute transport > carrier-mediated transport > MFS superfamily > DHA-1 family

Genes assigned to this bin (3):
- Sp2g01570
- Sp6g05640
- Sp7g21080
